Organism: Sus scrofa

Inferred computationally, by protein orthology, from the curated human pathway; names of forms and residue numbers follow that pathway's proteins.

Steps in order:

Step 1: B4GALTs transfer Gal to the N-glycan precursor
Inputs: N-glycan-protein + UDP-Gal
Outputs: UDP + Gal-glycan-protein + H+
Location: Golgi lumen
Catalysed by: B4GALT1-6 homodimers [Golgi membrane], beta-N-acetylglucosaminylglycopeptide beta-1,4-galactosyltransferase activity (EC 2.4.1.38)
Where:
  N-glycan-protein = any of N-glycan ACAN homologue A0A287B863, N-glycan FMOD, N-glycan KERA, N-glycan LUM, N-glycan OGN, N-glycan OMD, N-glycan PRELP
  N-glycan ACAN homologue A0A287B863: with N4-(N-acetylamino)glucosyl-L-asparagine
  N-glycan FMOD: with N4-(N-acetylamino)glucosyl-L-asparagine
  N-glycan KERA: with N4-(N-acetylamino)glucosyl-L-asparagine
  N-glycan LUM: with N4-(N-acetylamino)glucosyl-L-asparagine
  N-glycan OGN: with N4-(N-acetylamino)glucosyl-L-asparagine
  N-glycan OMD: with N4-(N-acetylamino)glucosyl-L-asparagine
  N-glycan PRELP: with N4-(N-acetylamino)glucosyl-L-asparagine
  UDP-Gal = UDP-alpha-D-galactose(2-)
  Gal-glycan-protein = any of Gal-glycan ACAN homologue A0A287B863, Gal-glycan FMOD, Gal-glycan KERA, Gal-glycan LUM, Gal-glycan OGN, Gal-glycan OMD, Gal-glycan PRELP
  Gal-glycan ACAN homologue A0A287B863: with N4-(N-acetylamino)glucosyl-L-asparagine
  Gal-glycan FMOD: with N4-(N-acetylamino)glucosyl-L-asparagine
  Gal-glycan KERA: with N4-(N-acetylamino)glucosyl-L-asparagine
  Gal-glycan LUM: with N4-(N-acetylamino)glucosyl-L-asparagine
  Gal-glycan OGN: with N4-(N-acetylamino)glucosyl-L-asparagine
  Gal-glycan OMD: with N4-(N-acetylamino)glucosyl-L-asparagine
  Gal-glycan PRELP: with N4-(N-acetylamino)glucosyl-L-asparagine
  B4GALT1-6 homodimers = any of B4GALT1 homodimer, B4GALT2 homodimer, B4GALT3 homodimer, B4GALT4 homodimer, B4GALT5:Mn2+, B4GALT6:Mn2+
  B4GALT1 homodimer = complex of 2 B4GALT1:Mn2+
  B4GALT1:Mn2+ = complex of Mn2+, B4GALT1
  B4GALT2 homodimer = complex of 2 B4GALT2
  B4GALT3 homodimer = complex of 2 B4GALT3
  B4GALT4 homodimer = complex of 2 B4GALT4
  B4GALT5:Mn2+ = complex of B4GALT5, Mn2+
  B4GALT6:Mn2+ = complex of B4GALT6, Mn2+
Evidence (PubMed): 11588157, 17021253, 9597550, 38034954, 1714903, 11901181
Follows, from another pathway: SLC35A2 exchanges UDP-Gal, UDP-GalNAc for UMP
Next: step 3

Step 2: SLC35D2 exchanges UDP-GlcNAc for UMP
Inputs: UMP [Golgi lumen] + UDP-GlcNAc [cytosol]
Outputs: UDP-GlcNAc [Golgi lumen] + UMP [cytosol]
Catalysed by: SLC35D2 [Golgi membrane], nucleotide-sugar transmembrane transporter activity
Where:
  UMP = uridine 5'-monophosphate(2-)
  UDP-GlcNAc = UDP-N-acetyl-alpha-D-glucosamine(2-)
Evidence (PubMed): 15607426, 15082721
Next: step 3
Leads on, in another pathway, to: EXT1:EXT2 transfers GlcNAc to the heparan chain; EXTL3 dimer transfers GlcNAc to the GAG linker

Step 3: B3GNT1,2,3,4,7 add GlcNAc to form Keratan-PG
Inputs: Gal-glycan-protein + UDP-GlcNAc
Outputs: UDP + H+ + Keratan(1)-PG
Location: Golgi lumen
Catalysed by: B3GNT1,2,3,4,7 [Golgi membrane], N-acetyllactosaminide beta-1,3-N-acetylglucosaminyltransferase activity (EC 2.4.1.149)
Where:
  Keratan(1)-PG = any of Keratan(1)-ACAN homologue A0A287B863, Keratan(1)-FMOD, Keratan(1)-KERA, Keratan(1)-LUM, Keratan(1)-OGN, Keratan(1)-OMD, Keratan(1)-PRELP
  Keratan(1)-ACAN homologue A0A287B863: with N4-(N-acetylamino)glucosyl-L-asparagine
  Keratan(1)-FMOD: with N4-(N-acetylamino)glucosyl-L-asparagine
  Keratan(1)-KERA: with N4-(N-acetylamino)glucosyl-L-asparagine
  Keratan(1)-LUM: with N4-(N-acetylamino)glucosyl-L-asparagine
  Keratan(1)-OGN: with N4-(N-acetylamino)glucosyl-L-asparagine
  Keratan(1)-OMD: with N4-(N-acetylamino)glucosyl-L-asparagine
  Keratan(1)-PRELP: with N4-(N-acetylamino)glucosyl-L-asparagine
  B3GNT1,2,3,4,7 = any of B4GAT1, B3GNT2, B3GNT3, B3GNT4, B3GNT7
Evidence (PubMed): 11283017, 15620693, 11042166, 15486459, 11821425, 9417100, 15560372
Follows, from another pathway: SLC35A3 exchanges UDP-GlcNAc for UMP; SLC35B4 mediates the transport of UDP-N-acetylglucosamine into the Golgi lumen
Next: step 4

Step 4: B4GALTs transfer Gal to the keratan chain
Inputs: UDP-Gal + Keratan(1)-PG
Outputs: UDP + H+ + Keratan(2)-PG
Location: Golgi lumen
Catalysed by: B4GALT1-6 homodimers [Golgi membrane], beta-N-acetylglucosaminylglycopeptide beta-1,4-galactosyltransferase activity (EC 2.4.1.38)
Where:
  Keratan(2)-PG = any of Keratan(2)-ACAN homologue A0A287B863, Keratan(2)-FMOD, Keratan(2)-KERA, Keratan(2)-LUM, Keratan(2)-OGN, Keratan(2)-OMD, Keratan(2)-PRELP
  Keratan(2)-ACAN homologue A0A287B863: with N4-(N-acetylamino)glucosyl-L-asparagine
  Keratan(2)-FMOD: with N4-(N-acetylamino)glucosyl-L-asparagine
  Keratan(2)-KERA: with N4-(N-acetylamino)glucosyl-L-asparagine
  Keratan(2)-LUM: with N4-(N-acetylamino)glucosyl-L-asparagine
  Keratan(2)-OGN: with N4-(N-acetylamino)glucosyl-L-asparagine
  Keratan(2)-OMD: with N4-(N-acetylamino)glucosyl-L-asparagine
  Keratan(2)-PRELP: with N4-(N-acetylamino)glucosyl-L-asparagine
Evidence (PubMed): 11588157, 17021253, 9597550, 1714903, 11901181
Follows, from another pathway: SLC35A2 exchanges UDP-Gal, UDP-GalNAc for UMP
Next: step 5

Step 5: B4GALTs transfer Gal to a branch of keratan
Inputs: UDP-Gal + Keratan(2)-PG
Outputs: UDP + Keratan(3)-PG + H+
Location: Golgi lumen
Catalysed by: B4GALT1-6 homodimers [Golgi membrane], beta-N-acetylglucosaminylglycopeptide beta-1,4-galactosyltransferase activity (EC 2.4.1.38)
Where:
  Keratan(3)-PG = any of Keratan(3)-ACAN homologue A0A287B863, Keratan(3)-FMOD, Keratan(3)-KERA, Keratan(3)-LUM, Keratan(3)-OGN, Keratan(3)-OMD, Keratan(3)-PRELP
  Keratan(3)-ACAN homologue A0A287B863: with N4-(N-acetylamino)glucosyl-L-asparagine
  Keratan(3)-FMOD: with N4-(N-acetylamino)glucosyl-L-asparagine
  Keratan(3)-KERA: with N4-(N-acetylamino)glucosyl-L-asparagine
  Keratan(3)-LUM: with N4-(N-acetylamino)glucosyl-L-asparagine
  Keratan(3)-OGN: with N4-(N-acetylamino)glucosyl-L-asparagine
  Keratan(3)-OMD: with N4-(N-acetylamino)glucosyl-L-asparagine
  Keratan(3)-PRELP: with N4-(N-acetylamino)glucosyl-L-asparagine
Evidence (PubMed): 11588157, 17021253, 9597550, 1714903, 11901181
Follows, from another pathway: SLC35A2 exchanges UDP-Gal, UDP-GalNAc for UMP
Next: step 6

Step 6: ST3GAL1-4,6 optionally cap keratan chain
Inputs: Keratan(3)-PG + CMP-Neu5Ac
Outputs: Keratan(4)-PG + CMP + H+
Location: Golgi lumen
Catalysed by: ST3GAL1-4,6 [Golgi membrane], beta-galactoside (CMP) alpha-2,3-sialyltransferase activity (EC 2.4.3.4)
Where:
  CMP-Neu5Ac = CMP-N-acetyl-beta-neuraminate(2-)
  Keratan(4)-PG = any of Keratan(4)-ACAN homologue A0A287B863, Keratan(4)-FMOD, Keratan(4)-KERA, Keratan(4)-LUM, Keratan(4)-OGN, Keratan(4)-OMD, Keratan(4)-PRELP
  Keratan(4)-ACAN homologue A0A287B863: with N4-(N-acetylamino)glucosyl-L-asparagine
  Keratan(4)-FMOD: with N4-(N-acetylamino)glucosyl-L-asparagine
  Keratan(4)-KERA: with N4-(N-acetylamino)glucosyl-L-asparagine
  Keratan(4)-LUM: with N4-(N-acetylamino)glucosyl-L-asparagine
  Keratan(4)-OGN: with N4-(N-acetylamino)glucosyl-L-asparagine
  Keratan(4)-OMD: with N4-(N-acetylamino)glucosyl-L-asparagine
  Keratan(4)-PRELP: with N4-(N-acetylamino)glucosyl-L-asparagine
  CMP = cytidine 5'-monophosphate(2-)
  ST3GAL1-4,6 = any of ST3GAL1, ST3GAL2, ST3GAL3, ST3GAL4, ST3GAL6
Evidence (PubMed): 8611500, 10504389, 8920913, 8333853, 10206952
Next: step 7

Step 7: Sulfation of GlcNAc residues on Keratan-PG forms KSPG
Inputs: Keratan(4)-PG + PAPS
Outputs: KSPG(1) + PAP + H+
Location: Golgi lumen
Catalysed by: CHST2,3,5,6 [Golgi membrane], N-acetylglucosamine 6-O-sulfotransferase activity (EC 2.8.2)
Where:
  PAPS = 3'-phosphonato-5'-adenylyl sulfate(4-)
  KSPG(1) = any of A0A287B863 {N4-(N-acetylamino)glucosyl-L-asparagine}, KS(1)-FMOD, KS(1)-KERA, KS(1)-LUM, KS(1)-OGN, KS(1)-OMD, KS(1)-PRELP
  KS(1)-FMOD: with N4-(N-acetylamino)glucosyl-L-asparagine
  KS(1)-KERA: with N4-(N-acetylamino)glucosyl-L-asparagine
  KS(1)-LUM: with N4-(N-acetylamino)glucosyl-L-asparagine
  KS(1)-OGN: with N4-(N-acetylamino)glucosyl-L-asparagine
  KS(1)-OMD: with N4-(N-acetylamino)glucosyl-L-asparagine
  KS(1)-PRELP: with N4-(N-acetylamino)glucosyl-L-asparagine
  PAP = adenosine 3',5'-bismonophosphate(4-)
  CHST2,3,5,6 = any of CHST2, CHST3, CHST5 (CHST6)
Evidence (PubMed): 11042394, 12218059, 10491328
Follows, from another pathway: SLC35B2,3 exchange cytosolic PAPS with Golgi PAP
Next: step 8

Step 8: CHST1 transfers sulfate to Gal on keratan chain
Inputs: KSPG(1) + PAPS
Outputs: PAP + KSPG(2)
Location: Golgi lumen
Catalysed by: CHST1 [Golgi membrane], keratan sulfotransferase activity (EC 2.8.2.21)
Where:
  KSPG(2) = any of A0A287B863 {N4-(N-acetylamino)glucosyl-L-asparagine}, KS(2)-FMOD, KS(2)-KERA, KS(2)-LUM, KS(2)-OGN, KS(2)-OMD, KS(2)-PRELP
  KS(2)-FMOD: with N4-(N-acetylamino)glucosyl-L-asparagine
  KS(2)-KERA: with N4-(N-acetylamino)glucosyl-L-asparagine
  KS(2)-LUM: with N4-(N-acetylamino)glucosyl-L-asparagine
  KS(2)-OGN: with N4-(N-acetylamino)glucosyl-L-asparagine
  KS(2)-OMD: with N4-(N-acetylamino)glucosyl-L-asparagine
  KS(2)-PRELP: with N4-(N-acetylamino)glucosyl-L-asparagine
Evidence (PubMed): 9405439
Follows, from another pathway: SLC35B2,3 exchange cytosolic PAPS with Golgi PAP
Next: step 9

Step 9: KSPG is secreted from the cell
Inputs: KSPG(2) [Golgi lumen]
Outputs: KSPG(2) [extracellular region]
Evidence (PubMed): 11030741
Leads on, in another pathway, to: Extracellular KSPG translocates to the lysosome for degradation

Participating genes (28): A0A287B863, B3GNT2, B3GNT3, B3GNT4, B3GNT7, B4GALT1, B4GALT2, B4GALT3, B4GALT4, B4GALT5, B4GALT6, B4GAT1, CHST1, CHST2, CHST3, CHST6, FMOD, KERA, LUM, OGN, OMD, PRELP, SLC35D2, ST3GAL1, ST3GAL2, ST3GAL3, ST3GAL4, ST3GAL6

These steps make up the pathway: Keratan sulfate biosynthesis
Reactome R-SSC-2022854; GO: keratan sulfate proteoglycan biosynthetic process (GO:0018146)

Parent pathway: Keratan sulfate/keratin metabolism

Evidence (PubMed): 12512857, 20213925, 11030741